Organism: Punica granatum
Source: MapMan bin assignment (PLAZA 5.0)

Genes assigned to this bin (2):
- PGR031G0951
- PGR142G3603

MapMan bin: Protein biosynthesis > ribosome biogenesis > small ribosomal subunit (SSU) > SSU proteome > component RPS3
Identifier: 17.1.3.1.3
Parent bin: Protein biosynthesis > ribosome biogenesis > small ribosomal subunit (SSU) > SSU proteome
